# Naphthalene degradation - Virgibacillus necropolis
KEGG pathway vne00626
Organism: Virgibacillus necropolis (Prokaryotes > Bacteria > Bacilli > Virgibacillus)
Genes are placed on KEGG's reference pathway by orthology. The organism may not use every step.
Class: Metabolism > Xenobiotics biodegradation and metabolism

Reactions:
1-Hydroxymethylnaphthalene => 1-Naphthaldehyde. 1-Hydroxymethylnaphthalene + NAD+ <=> 1-Naphthaldehyde + NADH + H+ (R06917, EC 1.1.1.1). Catalysed by S-(hydroxymethyl)glutathione dehydrogenase / alcohol dehydrogenase: CFK40_11505.
(2-Naphthyl)methanol => 2-Naphthaldehyde. (2-Naphthyl)methanol + NAD+ <=> 2-Naphthaldehyde + NADH + H+ (R06927, EC 1.1.1.1). Catalysed by S-(hydroxymethyl)glutathione dehydrogenase / alcohol dehydrogenase: CFK40_11505.
